One subsystem of Path2Models BMID000000140894, a genome-scale metabolic model of Ignisphaera aggregans (strain DSM 17230 / JCM 13409 / AQ1.S1): 24 reactions and 31 genes.
The model assigns no subsystems; reactions are grouped by the KEGG pathway of their KEGG reaction, so a group may be only a fragment of its pathway. Arrows are two-way because the pipeline did not curate directions.

reaction | equation | compartment | EC | gene rule | PMID
Acetyl-CoA:acetyl-CoA C-acetyltransferase | CoA + acetoacetyl-CoA(4-) <-> 2 acetyl-CoA(4-) | intracellular | 2.3.1.16, 2.3.1.9 | Igag_0448 | -
Acetate:CoA ligase (ADP-forming) | CoA + acetate + ATP <-> acetyl-CoA(4-) + ADP + phosphate | intracellular | 6.2.1.13 | Igag_1585 or MetaCyc_GHAH_1626_MONOMER | -
pyruvate:ferredoxin 2-oxidoreductase (CoA-acetylating) | H(+) + CO(2) + reduced ferredoxin + acetyl-CoA(4-) <-> CoA + oxidized ferredoxin + pyruvate | intracellular | 1.2.7.-, 1.2.7.1 | Igag_1134 or Igag_1135 or Igag_1136 or Igag_1137 or MetaCyc_GHAH_1156_MONOMER or MetaCyc_GHAH_1157_MONOMER or MetaCyc_GHAH_1368_MONOMER or MetaCyc_GHAH_1158_MONOMER or MetaCyc_GHAH_1159_MONOMER | -
ATP:pyruvate 2-O-phosphotransferase | pyruvate + ATP <-> H(+) + ADP + phosphoenolpyruvate | intracellular | 2.7.1.40 | Igag_1446 or MetaCyc_GHAH_1485_MONOMER | -
phosphate:oxaloacetate carboxy-lyase (adding phosphate;phosphoenolpyruvate-forming) | H(+) + oxaloacetate + phosphate <-> CO(2) + H2O + phosphoenolpyruvate | intracellular | 4.1.1.31 | Igag_1771 | -
(S)-malate:NAD+ oxidoreductase (decarboxylating) | NAD(+) + (S)-malate <-> NADH(2-) + CO(2) + pyruvate | intracellular | 1.1.1.38, 1.1.1.39, 1.1.1.40, 4.1.1.3 | Igag_1596 or MetaCyc_GHAH_1638_MONOMER | -
pyruvate:thiamin diphosphate acetaldehydetransferase (decarboxylating) | H(+) + H(+) + pyruvate + Thiamine diphosphate <-> CO(2) + 2-Hydroxyethyl-ThPP | intracellular | 1.2.4.1, 2.2.1.6, 4.1.1.1 | Igag_1563 or Igag_1134 or Igag_1135 or Igag_1136 or Igag_1137 | -
R03270 | H(+) + [Dihydrolipoyllysine-residue acetyltransferase] S-acetyldihydrolipoyllysine + Thiamine diphosphate <-> 2-Hydroxyethyl-ThPP + Enzyme N6-(lipoyl)lysine | intracellular | 1.2.4.1 | Igag_1134 or Igag_1135 or Igag_1136 or Igag_1137 | -
enzyme N6-(dihydrolipoyl)lysine:NAD+ oxidoreductase | H(+) + NADH(2-) + Enzyme N6-(lipoyl)lysine <-> dihydrolipoylprotein + NAD(+) | intracellular | 1.8.1.4 | Igag_1336 or Igag_1337 or Igag_1134 or Igag_1135 or Igag_1136 or Igag_1137 | -
acetyl-CoA:enzyme N6-(dihydrolipoyl)lysine S-acetyltransferase | dihydrolipoylprotein + acetyl-CoA(4-) <-> CoA + [Dihydrolipoyllysine-residue acetyltransferase] S-acetyldihydrolipoyllysine | intracellular | 2.3.1.12 | Igag_1134 or Igag_1135 or Igag_1136 or Igag_1137 | -
(S)-malate:NAD+ oxidoreductase | H(+) + NADH(2-) + oxaloacetate <-> NAD(+) + (S)-malate | intracellular | 1.1.1.299, 1.1.1.37, 1.1.1.38 | - | -
(S)-Malate:NADP+ oxidoreductase(oxaloacetate-decarboxylating) | CO(2) + pyruvate + NADPH <-> NADP(+) + (S)-malate | intracellular | 1.1.1.38, 1.1.1.39, 1.1.1.40, 4.1.1.3 | MetaCyc_GHAH_1638_MONOMER | -
(S)-malate hydro-lyase (fumarate-forming) | H2O + fumarate(2-) <-> (S)-malate | intracellular | 4.2.1.2 | - | -
ATP:oxaloacetate carboxy-lyase (transphosphorylating;phosphoenolpyruvate-forming) | CO(2) + ADP + phosphoenolpyruvate <-> ATP + oxaloacetate | intracellular | 4.1.1.49 | Igag_1771 | -
GTP:oxaloacetate carboxy-lyase (adding GTP;phosphoenolpyruvate-forming) | H(+) + oxaloacetate + GTP <-> CO(2) + GDP(2-) + phosphoenolpyruvate | intracellular | 4.1.1.32 | Igag_1771 | -
ITP:oxaloacetate carboxy-lyase (adding ITP; phosphoenolpyruvate-forming) | H(+) + CO(2) + phosphoenolpyruvate + IDP <-> ITP(3-) + oxaloacetate | intracellular | 4.1.1.32, 4.1.1.49 | Igag_1771 | -
Pyruvate:carbon-dioxide ligase (ADP-forming) | pyruvate + ATP + bicarbonate <-> H(+) + oxaloacetate + ADP + phosphate | intracellular | 6.4.1.1 | MetaCyc_GHAH_1018_MONOMER | -
ATP:pyruvate,phosphate phosphotransferase | pyruvate + ATP + phosphate <-> H(+) + diphosphate(3-) + AMP + phosphoenolpyruvate | intracellular | 2.7.9.1 | Igag_1174 or MetaCyc_GHAH_1197_MONOMER | -
NTP:pyruvate O2-phosphotransferase | pyruvate + ribonucleoside triphosphate <-> ribonucleoside diphosphate + phosphoenolpyruvate | intracellular | 2.7.1.40 | Igag_1446 | -
ATP:pyruvate,water phosphotransferase | H2O + pyruvate + ATP <-> 2 H(+) + AMP + phosphoenolpyruvate + phosphate | intracellular | 2.7.9.2 | Igag_1446 or MetaCyc_GHAH_1197_MONOMER | -
Acetyl-CoA:formate C-acetyltransferase | CoA + pyruvate <-> acetyl-CoA(4-) + formate | intracellular | 1.97.1.4, 2.3.1.54 | Igag_1134 or Igag_1135 or Igag_1136 or Igag_1137 | -
acetyl-CoA:3-methyl-2-oxobutanoate C-acetyltransferase (thioester-hydrolysing, carboxymethyl-forming) | H2O + acetyl-CoA(4-) + 3-methyl-2-oxobutanoate <-> H(+) + CoA + (2S)-2-isopropylmalate(2-) | intracellular | 2.3.3.13, 4.1.3.12 | Igag_1560 or Igag_1565 or MetaCyc_GHAH_1602_MONOMER or MetaCyc_GHAH_1607_MONOMER or MetaCyc_GHAH_1818_MONOMER | -
Acetyl-CoA:carbon-dioxide ligase (ADP-forming) | H(+) + malonyl-CoA(5-) + ADP + phosphate <-> acetyl-CoA(4-) + ATP + bicarbonate | intracellular | 6.4.1.2 | Igag_0998 | -
Acetyl phosphate phosphohydrolase | H2O + acetyl phosphate(2-) <-> H(+) + acetate + phosphate | intracellular | 3.6.1.7 | Igag_0573 or Igag_1955 | -

Subsystem: Pyruvate metabolism